L-phenylalanine biosynthesis in Aliiroseovarius pelagivivens

Class: Amino-acid biosynthesis. Proteins placed by automatic annotation (unreviewed entries).

Sub-pathway: phenylpyruvate from prephenate
Step 1 of 1: prephenate dehydratase (EC 4.2.1.51). Genes: pheA (ALP8811_00118, A0A2R8AH23)
  prephenate + H(+) = 3-phenylpyruvate + CO2 + H2O [RHEA:21648]
